Carbohydrate-active enzymes of one genome, by CAZy family (locus or protein name [GenBank protein]).
Glycoside Hydrolases (GH) in 33 proteins; GlycosylTransferases (GT) in 35 proteins; Carbohydrate Esterases (CE) in 2 proteins; Carbohydrate-Binding Modules (CBM) in 10 proteins

GH1 (1): C6Y50_00420 [AWK98485.1]
GH3 (2): C6Y50_20620 [AWL02475.1]; C6Y50_19395 [AWL02010.1]
GH5 (2): C6Y50_15300 [AWL01263.1]; C6Y50_13910 [AWL01001.1]
GH13 (7): C6Y50_02830 [AWK98919.1]; C6Y50_02870 [AWK98927.1]; C6Y50_16955 (TreS) [AWL01560.1]; C6Y50_09135 [AWL00112.1]; C6Y50_16950 [AWL01559.1]; C6Y50_17020 [AWL01573.1]; C6Y50_06905 (TreS) [AWK99678.1]
GH13+CBM20 (1): C6Y50_02880 [AWK98929.1]
GH19 (1): C6Y50_01295 [AWK98642.1]
GH23 (4): C6Y50_17950 [AWL01737.1]; C6Y50_21125 [AWL02326.1]; C6Y50_15335 [AWL01270.1]; C6Y50_01485 [AWK98677.1]
GH23+CBM50+CBM50+CBM50 (1): C6Y50_16490 [AWL01473.1]
GH37 (1): C6Y50_04970 (TreF) [AWK99315.1]
GH39 (1): C6Y50_19300 [AWL01991.1]
GH73 (1): C6Y50_13655 [AWL00950.1]
GH77 (1): C6Y50_17025 (MalQ) [AWL01574.1]
GH103 (2): C6Y50_04245 [AWK99177.1]; C6Y50_04290 (MltB) [AWK99185.1]
GH186 (1): C6Y50_20615 (MdoG) [AWL02474.1]
GHnc (3): C6Y50_12920 [AWL00818.1]; C6Y50_20055 (MltG) [AWL02131.1]; C6Y50_04285 [AWK99184.1]
GT1 (1): C6Y50_04725 [AWK99268.1]
GT2 (8): C6Y50_19330 [AWL01997.1]; C6Y50_19270 [AWL02467.1]; C6Y50_15275 [AWL01258.1]; C6Y50_08045 (BcsA) [AWK99900.1]; C6Y50_20610 [AWL02237.1]; C6Y50_15225 [AWL01250.1]; C6Y50_06970 [AWK99690.1]; C6Y50_09595 [AWL00202.1]
GT4 (7): C6Y50_04590 [AWK99242.1]; C6Y50_19315 [AWL01994.1]; C6Y50_19305 [AWL01992.1]; C6Y50_14090 [AWL01035.1]; C6Y50_19290 [AWL01989.1]; C6Y50_00430 [AWK98486.1]; C6Y50_04560 [AWK99236.1]
GT5 (1): C6Y50_17035 [AWL02447.1]
GT9 (2): C6Y50_04595 (WaaC) [AWK99243.1]; C6Y50_04600 (WaaF) [AWK99244.1]
GT19 (1): C6Y50_14340 [AWL01085.1]
GT20 (1): C6Y50_02240 (OtsA) [AWK98816.1]
GT26 (1): C6Y50_15270 [AWL01257.1]
GT28 (1): C6Y50_11755 (MurG) [AWL00595.1]
GT30 (1): C6Y50_04485 [AWK99223.1]
GT35 (2): C6Y50_18390 [AWL01821.1]; C6Y50_08295 [AWK99948.1]
GT51 (3): C6Y50_02405 (MrcB) [AWK98840.1]; C6Y50_05455 [AWK99405.1]; C6Y50_09460 [AWL00175.1]
GT104 (1): C6Y50_15115 (EarP) [AWL01231.1]
GT119 (2): C6Y50_11750 (FtsW) [AWL00594.1]; C6Y50_04295 [AWK99186.1]
GT121 (1): C6Y50_04535 [AWK99233.1]
GTnc (2): C6Y50_15185 (PseG) [AWL01243.1]; C6Y50_04550 [AWL02371.1]
CE4 (1): C6Y50_01570 (PuuE) [AWK98693.1]
CE11 (1): C6Y50_11785 [AWL00601.1]
CBM41+CBM48+GH13 (1): C6Y50_00815 [AWK98559.1]
CBM48+GH13 (3): C6Y50_17030 (TreZ) [AWL01575.1]; C6Y50_16960 [AWL01561.1]; C6Y50_17010 (GlgX) [AWL01571.1]
CBM50 (3): C6Y50_06840 [AWK99665.1]; C6Y50_03795 [AWK99092.1]; C6Y50_14450 [AWL02425.1]

The entry described above is Stutzerimonas stutzeri 1W1-1A.